Organism: Acidibrevibacterium fodinaquatile G45-3, genome GCF_003352165.1 (Alphaproteobacteria); 1 of 14 orthologous groups of one pathway present.

- ArlK, Pre-archaellin peptidase ArlK/FlaK/PibD, includes N-terminal A24 peptidase domain (COG6082): DEF76_RS07455 (WP_114911793.1, 170 aa)
Not found in this genome: ArlA (COG1681), ArlJ (COG1955), ArlH (COG2874), ArlD (COG3351), ArlC (COG3352), ArlF (COG3353), ArlG (COG3354), AbfR1 (COG3355), ArnR (COG4742), ArlX (COG6090), CheF (COG2469), EarA (COG3373), TbsP (COG6084)

Pathway or system: Archaella.
